MapMan bin: Vesicle trafficking > post-Golgi trafficking > vesicle tethering > RAB-GTPase membrane association > RAB-GTPase geranylgeranyltransferase (RGT) complex
Species: Petunia axillaris
Database: MapMan bin assignment (PLAZA 5.0)
Identifier: 22.3.4.4.1
Parent bin: Vesicle trafficking > post-Golgi trafficking > vesicle tethering > RAB-GTPase membrane association
Child terms with annotated genes: Vesicle trafficking > post-Golgi trafficking > vesicle tethering > RAB-GTPase membrane association > RAB-GTPase geranylgeranyltransferase (RGT) complex > subunit alpha (1); Vesicle trafficking > post-Golgi trafficking > vesicle tethering > RAB-GTPase membrane association > RAB-GTPase geranylgeranyltransferase (RGT) complex > subunit beta (2); Vesicle trafficking > post-Golgi trafficking > vesicle tethering > RAB-GTPase membrane association > RAB-GTPase geranylgeranyltransferase (RGT) complex > accessory subunit (1)

Vesicle trafficking > post-Golgi trafficking > vesicle tethering > RAB-GTPase membrane association > RAB-GTPase geranylgeranyltransferase (RGT) complex > subunit alpha (1):
Peaxi162Scf00454g00225

Vesicle trafficking > post-Golgi trafficking > vesicle tethering > RAB-GTPase membrane association > RAB-GTPase geranylgeranyltransferase (RGT) complex > subunit beta (2):
Peaxi162Scf00314g00337, Peaxi162Scf00571g00532

Vesicle trafficking > post-Golgi trafficking > vesicle tethering > RAB-GTPase membrane association > RAB-GTPase geranylgeranyltransferase (RGT) complex > accessory subunit (1):
Peaxi162Scf01051g00141
